Glycosylphosphatidylinositol-anchor biosynthesis in Tubulinosema ratisbonensis

Class: Glycolipid biosynthesis. Proteins placed by automatic annotation (unreviewed entries).

Other members. Genes: TUBRATIS_15020 (A0A437ALE9), TUBRATIS_14410 (A0A437ALJ4), TUBRATIS_007140 (A0A437ANZ9), TUBRATIS_006940 (A0A437AP51), TUBRATIS_005950 (A0A437APE0)
